Pathway: Peroxisome - Tachysurus vachellii
KEGG pathway tvc04146
Organism: Tachysurus vachellii (Eukaryotes > Animals > Fishes > Siluriformes)
Projected from a reference pathway through KEGG orthologs, so not all of it need apply to this organism.
Class: Cellular Processes > Transport and catabolism

Peroxisomes are essential organelles that play a key role in redox signalling and lipid homeostasis. They contribute to many crucial metabolic processes such as fatty acid oxidation, biosynthesis of ether lipids and free radical detoxification. The biogenesis of peroxisomes starts with the early peroxins PEX3, PEX16 and PEX19 and proceeds via several steps. The import of membrane proteins into peroxisomes needs PEX19 for recognition, targeting and insertion via docking at PEX3. Matrix proteins in the cytosol are recognized by peroxisomal targeting signals (PTS) and transported to the docking complex at the peroxisomal membrane. Peroxisomes' deficiencies lead to severe and often fatal inherited peroxisomal disorders (PD). PDs are usually classified in two groups. The first group is disorders of peroxisome biogenesis which include Zellweger syndrome, and the second group is single peroxisomal enzyme deficiencies.

Interactions and regulation (reference wiring, genes placed by orthology):
Key: -> activation, -| inhibition, => induced expression, =| repressed expression, --- binding, -+- dissociation, ..> indirect effect, -/- lost interaction, ... state change.
pex1 is linked to pex6 (relation type not given)
pex6 is linked to pex26 (relation type not given)
pex7 is linked to pex5la/pex5/pex5lb (relation type not given)
pex5la/pex5/pex5lb is linked to pex14 (relation type not given)
pex13 is linked to pex14 (relation type not given)

Genes:
idh1 (132849929): isocitrate dehydrogenase [NADP] cytoplasmic [K00031; EC 1.1.1.42]
idh2 (132851084): isocitrate dehydrogenase [NADP], mitochondrial isoform X1 [K00031; EC 1.1.1.42]
xdh (132852881): xanthine dehydrogenase/oxidase [K00106; EC 1.17.1.4, 1.17.3.2]
acox1 (132844832): peroxisomal acyl-coenzyme A oxidase 1 isoform X1 [K00232; EC 1.3.3.6]
acox3 (132848688): peroxisomal acyl-coenzyme A oxidase 3 [K00232; EC 1.3.3.6]
ddo (132852383): D-aspartate oxidase [K00272; EC 1.4.3.1]
132855341: D-amino-acid oxidase-like [K00273; EC 1.4.3.3]
pipox (132857856): peroxisomal sarcosine oxidase [K00306; EC 1.5.3.1, 1.5.3.7]
paox (132847319): peroxisomal N(1)-acetyl-spermine/spermidine oxidase [K00308; EC 1.5.3.13]
phyh (132859252): phytanoyl-CoA dioxygenase, peroxisomal [K00477; EC 1.14.11.18]
crata (132840656): carnitine O-acetyltransferase isoform X1 [K00624; EC 2.3.1.7]
zgc:154046 (132853224): carnitine O-acetyltransferase-like [K00624; EC 2.3.1.7]
cratb (132856988): carnitine O-acetyltransferase b [K00624; EC 2.3.1.7]
gnpat2 (132854335): dihydroxyacetone phosphate acyltransferase [K00649; EC 2.3.1.42]
gnpat (132855047): dihydroxyacetone phosphate acyltransferase [K00649; EC 2.3.1.42]
132838449: acyl-coenzyme A amino acid N-acyltransferase 2-like [K00659; EC 2.3.1.65, 3.1.2.27, 3.1.2.2]
agps (132850238): alkyldihydroxyacetonephosphate synthase, peroxisomal [K00803; EC 2.5.1.26]
agxta (132844381): alanine--glyoxylate and serine--pyruvate aminotransferase a [K00830; EC 2.6.1.44, 2.6.1.45, 2.6.1.51]
agxtb (132857997): alanine--glyoxylate and serine--pyruvate aminotransferase b [K00830; EC 2.6.1.44, 2.6.1.45, 2.6.1.51]
mvk (132854915): LOW QUALITY PROTEIN: mevalonate kinase [K00869; EC 2.7.1.36]
mlycd (132851342): malonyl-CoA decarboxylase, mitochondrial [K01578; EC 4.1.1.9]
hmgcl (132851939): hydroxymethylglutaryl-CoA lyase, mitochondrial isoform X1 [K01640; EC 4.1.3.4]
amacr (132859719): alpha-methylacyl-CoA racemase isoform X1 [K01796; EC 5.1.99.4]
acsl5 (132837932): long-chain-fatty-acid--CoA ligase 5 [K01897; EC 6.2.1.3]
acsl4b (132840737): long-chain-fatty-acid--CoA ligase 4b [K01897; EC 6.2.1.3]
acsl1a (132841969): long-chain-fatty-acid--CoA ligase 1a [K01897; EC 6.2.1.3]
acsl3b (132846686): long-chain-fatty-acid--CoA ligase 3b [K01897; EC 6.2.1.3]
acsl2 (132853169): long-chain-fatty-acid--CoA ligase 6 isoform X1 [K01897; EC 6.2.1.3]
acsl4a (132856434): long-chain-fatty-acid--CoA ligase 4 [K01897; EC 6.2.1.3]
acsl1b (132856733): long-chain-fatty-acid--CoA ligase 1b [K01897; EC 6.2.1.3]
acsl6 (132860066): long-chain-fatty-acid--CoA ligase 6 isoform X1 [K01897; EC 6.2.1.3]
nudt12 (132853562): peroxisomal NADH pyrophosphatase NUDT12 isoform X1 [K03426; EC 3.6.1.22]
cat (132856609): catalase [K03781; EC 1.11.1.6]
sod2 (132843207): superoxide dismutase [Mn], mitochondrial [K04564; EC 1.15.1.1]
sod1 (132863188): superoxide dismutase [Cu-Zn] [K04565; EC 1.15.1.1]
abcd1 (132853253): ATP-binding cassette sub-family D member 1 [K05675; EC 7.6.2.4]
abcd2 (132859087): ATP-binding cassette sub-family D member 2 [K05676; EC 7.6.2.4]
abcd3a (132845804): ATP-binding cassette sub-family D member 3a [K05677; EC 7.6.2.4]
abcd4 (132846362): ATP-binding cassette sub-family D member 4 [K05678; EC 7.6.2.8]
crot (132839980): peroxisomal carnitine O-octanoyltransferase [K05940; EC 2.3.1.137]
pex2 (132840335): peroxin-2 [K06664; EC 2.3.2.27, 2.3.2.36]
acaa1 (132840145): 3-ketoacyl-CoA thiolase, peroxisomal [K07513; EC 2.3.1.16]
ehhadh (132850513): peroxisomal bifunctional enzyme [K07514; EC 4.2.1.17, 1.1.1.35, 5.3.3.8]
pecr (132838824): peroxisomal trans-2-enoyl-CoA reductase [K07753; EC 1.3.1.38]
ephx2 (132852359): bifunctional epoxide hydrolase 2 [K08726; EC 3.3.2.10, 3.1.3.76]
slc27a2a (132851519): solute carrier family 27 member 2a [K08746; EC 6.2.1.-, 6.2.1.3]
132851520: long-chain fatty acid transport protein 2-like [K08746; EC 6.2.1.-, 6.2.1.3]
zgc:101540 (132856838): hsFATP2a_ACSVL_like domain-containing protein [K08746; EC 6.2.1.-, 6.2.1.3]
scp2a (132848231): sterol carrier protein 2 [K08764; EC 2.3.1.176]
dhrs4 (132848858): dehydrogenase/reductase SDR family member 4 [K11147; EC 1.1.-.-]
prdx5 (132860063): peroxiredoxin-5, mitochondrial [K11187; EC 1.11.1.24]
hao2 (132850050): hydroxyacid oxidase 2 isoform X1 [K11517; EC 1.1.3.15]
hao1 (132852338): hydroxyacid oxidase 1 [K11517; EC 1.1.3.15]
acot8 (132838415): acyl-coenzyme A thioesterase 8 [K11992; EC 3.1.2.27]
hacl1 (132846001): 2-hydroxyacyl-CoA lyase 1 isoform X1 [K12261; EC 4.1.2.63]
hsd17b4 (132853239): peroxisomal multifunctional enzyme type 2 [K12405; EC 1.1.1.-, 4.2.1.107, 4.2.1.119]
ech1 (132849755): delta(3,5)-Delta(2,4)-dienoyl-CoA isomerase, mitochondrial isoform X1 [K12663; EC 5.3.3.21]
decr2 (132846446): peroxisomal 2,4-dienoyl-CoA reductase [(3E)-enoyl-CoA-producing] isoform X1 [K13237; EC 1.3.1.124]
eci2 (132845552): enoyl-CoA delta isomerase 2, mitochondrial isoform X1 [K13239; EC 5.3.3.8]
132858416: nitric oxide synthase, inducible-like [K13241; EC 1.14.13.39]
132858417: nitric oxide synthase, inducible-like isoform X1 [K13241; EC 1.14.13.39]
pmvk (132839506): phosphomevalonate kinase [K13273; EC 2.7.4.2]
prdx2 (132839467): peroxiredoxin-2 [K13279; EC 1.11.1.24]
prdx1 (132848238): peroxiredoxin-1 [K13279; EC 1.11.1.24]
gstk1 (132846396): glutathione S-transferase kappa 1 [K13299; EC 2.5.1.18]
pex16 (132850986): peroxin-16 [K13335]
pex3 (132855116): peroxin-3 [K13336]
pex19 (132848166): peroxin-19 [K13337]
pex1 (132864108): peroxin-1 [K13338; EC 3.6.4.-]
pex6 (132853372): peroxin-6 [K13339; EC 3.6.4.-]
pex26 (132859209): peroxin-26 [K13340]
pex7 (132843132): peroxin-7 [K13341]
pex5la (132844338): peroxin-5 [K13342]
pex5 (132846101): peroxin-5 [K13342]
pex5lb (132859796): peroxin-5 [K13342]
pex14 (132861933): peroxin-14 [K13343]
pex13 (132852470): peroxin-13 [K13344]
pex12 (132840626): peroxin-12 [K13345]
pex10 (132854017): peroxin-10 [K13346; EC 2.3.2.27]
pxmp2 (132854799): peroxisomal membrane protein 2 [K13347]
mpv17l2 (132853850): protein Mpv17 [K13348]
mpv17 (132855223): protein Mpv17 [K13348]
si:ch211-120k19.1 (132845308): Mpv17-like protein [K13349]
mpv17l (132860810): Mpv17-like protein [K13349]
pxmp4 (132843957): peroxisomal membrane protein 4 [K13350]
pex11a (132861567): peroxin-11A [K13351]
pex11b (132842700): peroxin-11B [K13352]
pex11g (132851301): peroxin-11C [K13353]
slc25a17l (132860988): solute carrier family 25 (peroxisomal adenine nucleotide transporter), member 17 [K13354]
nudt19 (132838698): nucleoside diphosphate-linked moiety X motif 19 [K13355; EC 3.6.1.77]
far1 (132856126): fatty acyl-CoA reductase 1 isoform X1 [K13356; EC 1.2.1.84]
si:dkey-97m3.1 (132859402): fatty acyl-CoA reductase 1 [K13356; EC 1.2.1.84]
nudt7 (132855776): peroxisomal coenzyme A diphosphatase NUDT7 [K17879; EC 3.6.1.77]
